AGORA2 Eggerthella sp 1 3 56FAA: Glutamate metabolism
Organism: Eggerthella sp 1 3 56FAA
8 reactions and 7 genes.

1. glutamate racemase (GLUR), EC 5.1.1.3
   D-Glutamate <=> L-glutamate  (cytosol)
   Genes: 665943.3.526.peg

2. L-Alanine Transaminase (ALATA_L), EC 2.6.1.2
   2-Oxoglutarate + L-alanine <=> L-glutamate + Pyruvate  (cytosol)
   Genes: 665943.3.133.peg

3. Glutamine Synthetase (GLNS), EC 6.3.1.2
   ATP + L-glutamate + Ammonium => ADP + L-glutamine + H+ + phosphate  (cytosol)
   Genes: 665943.3.1684_19.peg or 665943.3.357_18.peg

4. L-Glutamate:NADP+ oxidoreductase (transaminating) (GLUOX), EC 1.4.1.13
   2 L-glutamate + NADP+ <=> 2-Oxoglutarate + L-glutamine + H+ + NADPH  (cytosol)
   Genes: 665943.3.peg.2362

5. glutamate synthase (NADH2) (GLUSx), EC 1.4.1.13
   2-Oxoglutarate + L-glutamine + H+ + NADH => 2 L-glutamate + NAD+  (cytosol)
   Genes: 665943.3.2362_2.peg

6. Glutamate Decarboxylase (GLUDC), EC 4.1.1.15
   L-glutamate + H+ => 4-Aminobutanoate + CO2  (cytosol)
   Genes: 665943.3.peg.1466

7. glutamate synthase (NADPH) (GLUSy), EC 1.4.1.13
   2-Oxoglutarate + L-glutamine + H+ + NADPH => 2 L-glutamate + NADP+  (cytosol)
   Genes: 665943.3.peg.2362

8. 1-pyrroline-5-carboxylate dehydrogenase (P5CD), EC 1.5.1.12
   1-Pyrroline-5-carboxylate + 2 H2O + NAD+ => L-glutamate + H+ + NADH  (cytosol)